Organism: Arcanobacterium phocae. Proteins placed by automatic annotation (unreviewed entries).

Member: thymidylate synthase (EC 2.1.1.45). Genes: thyA (SAMN04489737_0020, A0A1H2L8U3)
  dUMP + (6R)-5,10-methylene-5,6,7,8-tetrahydrofolate = 7,8-dihydrofolate + dTMP [RHEA:12104]

Pathway: dTTP biosynthesis (pyrimidine metabolism) in Arcanobacterium phocae.
